A KEGG organism pathway
Organism: Halobacterium sp. DL1 (Prokaryotes > Archaea > Methanobacteriota > Halobacterium)
The steps and any description are KEGG's general ones. This genome's genes are matched to them by orthology.

## Reactions
  D-Ribose 5-phosphate + D-Glyceraldehyde 3-phosphate + L-Glutamine => Pyridoxal phosphate. D-Ribose 5-phosphate + D-Glyceraldehyde 3-phosphate + L-Glutamine <=> Pyridoxal phosphate + L-Glutamate + 3 H2O + Orthophosphate (R10089, EC 4.3.3.6). Catalysed by pyridoxal 5'-phosphate synthase pdxS subunit: HALDL1_13965; pyridoxal 5'-phosphate synthase pdxT subunit: HALDL1_03055.
  O-Phospho-4-hydroxy-L-threonine => 4-Hydroxy-L-threonine. O-Phospho-4-hydroxy-L-threonine + H2O <=> 4-Hydroxy-L-threonine + Orthophosphate (R05086, EC 4.2.3.1). Catalysed by threonine synthase: HALDL1_01610, HALDL1_06855, HALDL1_15435.
  Pyridoxine <=> Pyridoxal. Pyridoxine + NADP+ <=> Pyridoxal + NADPH + H+ (R01708, EC 1.1.1.65). Catalysed by pyridoxine 4-dehydrogenase: HALDL1_03510.

## Compounds on the reference map, across all species
Pyridoxal phosphate; L-Glutamine; D-Ribose 5-phosphate; D-Glyceraldehyde 3-phosphate; Succinate semialdehyde; Pyridoxal; Glycolaldehyde; D-Erythrose 4-phosphate; Pyridoxine; Pyridoxamine; Pyridoxine phosphate; Pyridoxamine phosphate; 4-Pyridoxate; 4-Pyridoxolactone; 2-(Acetamidomethylene)succinate; 3-Hydroxy-2-methylpyridine-5-carboxylate; 4-Phospho-D-erythronate; 2-(Hydroxymethyl)-4-oxobutanoate; 3-Hydroxy-2-methylpyridine-4,5-dicarboxylate; 2-(Hydroxymethyl)-3-(acetamidomethylene)succinate; 3-Hydroxy-4-hydroxymethyl-2-methylpyridine-5-carboxylate; 2-Methyl-3-hydroxy-5-formylpyridine-4-carboxylate; Isopyridoxal; 5-Pyridoxolactone; 2-Oxo-3-hydroxy-4-phosphobutanoate; O-Phospho-4-hydroxy-L-threonine; 4-Hydroxy-L-threonine; 2-Amino-3-oxo-4-phosphonooxybutyrate; 3-Amino-2-oxopropyl phosphate

Name of this pathway: Vitamin B6 metabolism - Halobacterium sp. DL1
KEGG pathway hdl00750
Class: Metabolism > Metabolism of cofactors and vitamins

## Modules complete in this genome
  Pyridoxal phosphate biosynthesis, R5P + glyceraldehyde-3P + glutamine => pyridoxal-P (M00916)

## Related pathways
  Glycolysis / Gluconeogenesis; Pentose phosphate pathway; Glyoxylate and dicarboxylate metabolism; Butanoate metabolism; Thiamine metabolism
